AGORA2 Lactobacillus amylovorus 30SC: Glycolysis/gluconeogenesis
Organism: Lactobacillus amylovorus 30SC
28 reactions and 51 genes.
Reactions are grouped by the subsystem they have in other AGORA2 strains.

reaction | equation | compartment | EC | gene rule | PMID
6PHBG: 6-phospho-beta-glucosidase | H2O + Salicin 6-phosphate => 2-(Hydroxymethyl)phenol + D-Glucose 6-phosphate | cytoplasm | 3.2.1.86 | LAC30SC_RS04485 or LAC30SC_RS04555 or WP_013641693.1 or WP_013641780.1 or WP_013641441.1 or WP_013437692.1 or LAC30SC_RS03810 or WP_013641784.1 or LAC30SC_RS04535 or LAC30SC_RS01105 | -
G6PI: alpha-D-Glucose 6-phosphate ketol-isomerase | D-Glucose 6-phosphate <=> beta-D-glucose 6-phosphate | cytoplasm | 5.3.1.9 | LAC30SC_RS03915 or WP_013437574.1 | -
G6PI3: beta-D-Glucose 6-phosphate ketol-isomerase | beta-D-glucose 6-phosphate <=> D-Fructose 6-phosphate | cytoplasm | 5.3.1.9 | WP_013437574.1 or LAC30SC_RS03915 | -
PFK: Phosphofructokinase | ATP + D-Fructose 6-phosphate => ADP + D-Fructose 1,6-bisphosphate + H+ | cytoplasm | 2.7.1.11 | 891391.3.953_22.peg | -
FBA: Fructose-Bisphosphate Aldolase | D-Fructose 1,6-bisphosphate <=> Dihydroxyacetone phosphate + Glyceraldehyde 3-phosphate | cytoplasm | 4.1.2.13 | 891391.3.1700_5.peg | -
TPI: Triose-Phosphate Isomerase | Dihydroxyacetone phosphate <=> Glyceraldehyde 3-phosphate | cytoplasm | 5.3.1.1 | 891391.3.692_45.peg | -
GAPD: Glyceraldehyde-3-Phosphate Dehydrogenase | Glyceraldehyde 3-phosphate + NAD+ + phosphate <=> 3-Phospho-D-glyceroyl phosphate + H+ + NADH | cytoplasm | 1.2.1.12, 1.2.1.59 | 891391.3.690_11.peg | -
GAPD_NADP: D-Glyceraldehyde-3-phosphate:NADP+ oxidoreductase(phosphorylating) | Glyceraldehyde 3-phosphate + NADP+ + phosphate <=> 3-Phospho-D-glyceroyl phosphate + H+ + NADPH | cytoplasm | 1.2.1.13, 1.2.1.59 | 891391.3.1741_12.peg | -
PGK: Phosphoglycerate Kinase | 3-Phospho-D-glycerate + ATP <=> 3-Phospho-D-glyceroyl phosphate + ADP | cytoplasm | 2.7.2.3 | 891391.3.691_30.peg | -
PGI: Glucose-6-Phosphate Isomerase | D-Glucose 6-phosphate <=> D-Fructose 6-phosphate | cytoplasm | 5.3.1.9 | 891391.3.743_27.peg | -
PGMT2: phosphoglucomutase | beta D-Glucose 1-phosphate <=> beta-D-glucose 6-phosphate | cytoplasm | 5.4.2.2 | WP_013438717.1 or LAC30SC_RS09880 or WP_013438717.1 or LAC30SC_RS09880 | -
PGMT: Phosphoglucomutase | D-Glucose 1-phosphate <=> D-Glucose 6-phosphate | cytoplasm | 5.4.2.2, 5.4.2.5, 5.4.2.8 | WP_013437490.1 or LAC30SC_RS09880 or WP_013438717.1 | -
6PHBG2: Salicin 6 phosphate glucohydrolase | H2O + Salicin 6-phosphate => 2-(Hydroxymethyl)phenol + beta-D-glucose 6-phosphate | cytoplasm | 3.2.1.86 | WP_013641780.1 or WP_013641693.1 or LAC30SC_RS04485 or LAC30SC_RS04555 or LAC30SC_RS01105 or LAC30SC_RS04535 or WP_013641784.1 or LAC30SC_RS03810 or WP_013437692.1 or WP_013641441.1 or LAC30SC_RS04485 or LAC30SC_RS04555 or WP_013641693.1 or WP_013641780.1 or WP_013641784.1 or LAC30SC_RS03810 or LAC30SC_RS04535 or WP_013437692.1 or WP_013641441.1 or LAC30SC_RS01105 | -
AB6PGH: Arbutin 6-phosphate glucohydrolase | Arbutin 6-phosphate + H2O => D-Glucose 6-phosphate + Hydroquinone | cytoplasm | 3.2.1.86 | LAC30SC_RS01105 or LAC30SC_RS04535 or LAC30SC_RS03810 or WP_013641784.1 or WP_013437692.1 or WP_013641441.1 or WP_013641780.1 or WP_013641693.1 or LAC30SC_RS04555 or LAC30SC_RS04485 | -
AB6PGH2: Arbutin 6-phosphate glucohydrolase | Arbutin 6-phosphate + H2O => beta-D-glucose 6-phosphate + Hydroquinone | cytoplasm | 3.2.1.86 | WP_013641780.1 or WP_013641693.1 or LAC30SC_RS04485 or LAC30SC_RS04555 or LAC30SC_RS01105 or LAC30SC_RS04535 or LAC30SC_RS03810 or WP_013641784.1 or WP_013641441.1 or WP_013437692.1 or LAC30SC_RS04555 or LAC30SC_RS04485 or WP_013641780.1 or WP_013641693.1 or WP_013641441.1 or WP_013437692.1 or LAC30SC_RS04535 or WP_013641784.1 or LAC30SC_RS03810 or LAC30SC_RS01105 | -
AHPPM: alpha-D-Hexose 1-phosphate 1,6-phosphomutase | alpha-D-Hexose 1-phosphate <=> alpha-D-Hexose 6-phosphate | cytoplasm | - | LAC30SC_RS09880 or WP_013438717.1 | -
ALCD2x: alcohol dehydrogenase (ethanol) | Ethanol + NAD+ <=> Acetaldehyde + H+ + NADH | cytoplasm | 1.1.1.1, 1.1.1.71 | LAC30SC_RS02545 or LAC30SC_RS04465 or LAC30SC_RS04465 or LAC30SC_RS02545 | -
BGLA1: 6-phospho-beta-glucosidase | 6-Phospho-beta-D-glucosyl-(1,4)-D-glucose + H2O => D-Glucose 6-phosphate + D-glucose | cytoplasm | 3.2.1.86 | WP_013641441.1 or WP_013437692.1 or LAC30SC_RS04535 or LAC30SC_RS03810 or WP_013641784.1 or LAC30SC_RS01105 or LAC30SC_RS04485 or LAC30SC_RS04555 or WP_013641780.1 or WP_013641693.1 or WP_013437692.1 or WP_013641441.1 or LAC30SC_RS04535 or WP_013641784.1 or LAC30SC_RS03810 or LAC30SC_RS01105 or LAC30SC_RS04555 or LAC30SC_RS04485 or WP_013641780.1 or WP_013641693.1 | -
GALM1r: aldose 1-epimerase (glucose), reversible | beta D-glucose <=> D-glucose | cytoplasm | 5.1.3.3 | LAC30SC_RS07830 or WP_013437042.1 or WP_013641829.1 | -
HEX1: Hexokinase (D-Glucose:ATP) | ATP + D-glucose => ADP + D-Glucose 6-phosphate + H+ | cytoplasm | 2.7.1.1, 2.7.1.2 | - | -
ENO: Enolase | D-Glycerate 2-phosphate <=> H2O + Phosphoenolpyruvate | cytoplasm | 4.2.1.11 | 891391.3.522_3.peg or 891391.3.890_3.peg | -
PYK: Pyruvate Kinase | ADP + H+ + Phosphoenolpyruvate => ATP + Pyruvate | cytoplasm | 2.7.1.40 | 891391.3.954_36.peg | -
LDH_L: L-Lactate Dehydrogenase | L-lactate + NAD+ <=> H+ + NADH + Pyruvate | cytoplasm | 1.1.1.27 | WP_013437112.1 or WP_013438386.1 or LAC30SC_RS08000 or LAC30SC_RS04660 or WP_013641796.1 or LAC30SC_RS01285 or LAC30SC_RS04660 or WP_013641796.1 or LAC30SC_RS01285 or WP_013438386.1 or LAC30SC_RS08000 or WP_013437112.1 | -
FRUK: fructose-1-phosphate kinase | ATP + D-Fructose 1-phosphate => ADP + D-Fructose 1,6-bisphosphate + H+ | cytoplasm | 2.7.1.56 | (unknown gene and (LAC30SC_RS09415 or WP_013438658.1)) or WP_013642259.1 or LAC30SC_RS07840 | -
GLGC: glucose-1-phosphate adenylyltransferase | ATP + D-Glucose 1-phosphate + H+ => ADP alpha-D-glucoside(2-) + Diphosphate | cytoplasm | 2.7.7.27 | (WP_013437485.1 or LAC30SC_RS03580) and LAC30SC_RS03585 | -
PDHc: pyruvate dehydrogenase (dihydrolipoamide dehydrogenase) | dihydrolipoamide + NAD+ => H+ + lipoamide + NADH | cytoplasm | 1.8.1.4 | LAC30SC_RS06720 | -
PFK_2: Phosphofructokinase | ATP + D-Tagatose 6-phosphate => ADP + H+ + D-Tagatose 1,6-biphosphate | cytoplasm | 2.7.1.11 | ((WP_013438658.1 or LAC30SC_RS09415) and unknown gene) or LAC30SC_RS04880 or LAC30SC_RS10215 or LAC30SC_RS10220 or LAC30SC_RS07840 or WP_013642259.1 | -
PGM: Phosphoglycerate Mutase | D-Glycerate 2-phosphate <=> 3-Phospho-D-glycerate | cytoplasm | 5.4.2.1, 5.4.2.11, 5.4.2.12 | 891391.3.177_33.peg or 891391.3.1786_33.peg or 891391.3.1969_33.peg or 891391.3.336_33.peg | -